Organism: Musa acuminata
Source: MapMan bin assignment (PLAZA 5.0)

Cytosolic triose-phosphate isomerase (3):
Ma09_g03320, Ma05_g31060, Ma11_g22690

Cytosolic fructose-bisphosphate aldolase (5):
Ma03_g11730, Ma05_g27790, Ma08_g01140, Ma08_g07480, Ma08_g08700

Cytosolic fructose-1,6-bisphosphatase (2):
Ma01_g10270, Ma08_g07740

Cytosolic phosphoglucose isomerase (2):
Ma07_g08070, Ma10_g28640

Cytosolic phosphoglucomutase (2):
Ma02_g08630, Ma08_g31340

Cytosolic UDP-glucose pyrophosphorylase (2):
Ma03_g28150, Ma09_g24400

Synthase (4):
Ma04_g06090, Ma09_g23020, Ma04_g16190, Ma06_g18890

Phosphatase (2):
Ma07_g28770 Ma11_g12220

MapMan bin: Carbohydrate metabolism > sucrose metabolism > biosynthesis
Identifier: 3.1.2
Parent bin: Carbohydrate metabolism > sucrose metabolism
Child terms with annotated genes: Carbohydrate metabolism > sucrose metabolism > biosynthesis > cytosolic triose-phosphate isomerase (3); Carbohydrate metabolism > sucrose metabolism > biosynthesis > cytosolic fructose-bisphosphate aldolase (5); Carbohydrate metabolism > sucrose metabolism > biosynthesis > cytosolic fructose-1,6-bisphosphatase (2); Carbohydrate metabolism > sucrose metabolism > biosynthesis > cytosolic phosphoglucose isomerase (2); Carbohydrate metabolism > sucrose metabolism > biosynthesis > cytosolic phosphoglucomutase (2); Carbohydrate metabolism > sucrose metabolism > biosynthesis > cytosolic UDP-glucose pyrophosphorylase (2); Carbohydrate metabolism > sucrose metabolism > biosynthesis > sucrose-phosphate synthase (4); Carbohydrate metabolism > sucrose metabolism > biosynthesis > sucrose-phosphate phosphatase (2)
